One subsystem of EMBL GEMs Treponema porcinum ATCC BAA 908, a genome-scale metabolic model of Treponema porcinum ATCC BAA 908: 78 reactions and 55 genes.
The model file names no subsystems; reactions are grouped by the subsystem or pathway that their identifiers have in BiGG, VMH, KEGG or MetaCyc, so a group may be only a fragment of its pathway.

1. Acyl-carrier protein synthase, EC 2.7.8.7
   Apoprotein + CoA → Acyl carrier protein + H+ + Adenosine 3',5'-bisphosphate  (cytosol)
   Genes: B5D55_RS05320 [WP_078932974_1]

2. 4-aminobenzoate synthase, EC 4.1.3.38
   4-amino-4-deoxychorismate → 4-Aminobenzoate + H+ + Pyruvate  (cytosol)
   Genes: mltG [WP_078932730_1]

3. Dihydropteroate synthase, EC 2.5.1.15
   4-Aminobenzoate + 6-hydroxymethyl-dihydropterin pyrophosphate → Dihydropteroate + Diphosphate  (cytosol)
   Genes: folP [WP_078932976_1]

4. Dihydrofolate synthase, EC 6.3.2.17
   ATP + Dihydropteroate + L-Glutamate → ADP + 7,8-Dihydrofolate + H+ + Phosphate  (cytosol)
   Genes: B5D55_RS04185 [WP_078932741_1] or folP [WP_078932976_1]

5. Dihydrofolate reductase, EC 1.5.1.3
   7,8-Dihydrofolate + H+ + NADPH ⇌ NADP+ + 5,6,7,8-Tetrahydrofolate  (cytosol)
   Genes: B5D55_RS06140 [WP_078933128_1]

6. 1-deoxy-D-xylulose 5-phosphate synthase, EC 2.2.1.7
   Glyceraldehyde 3-phosphate + H+ + Pyruvate → CO2 + 1-deoxy-D-xylulose 5-phosphate  (cytosol)
   Genes: WP_078932977.1

7. 1-deoxy-D-xylulose reductoisomerase, EC 1.1.1.267
   1-deoxy-D-xylulose 5-phosphate + H+ + NADPH → 2-C-methyl-D-erythritol 4-phosphate + NADP+  (cytosol)
   Genes: dxr [WP_078933723_1]

8. 2-C-methyl-D-erythritol 4-phosphate cytidylyltransferase, EC 2.7.7.60
   2-C-methyl-D-erythritol 4-phosphate + CTP + H+ → 4-(cytidine 5'-diphospho)-2-C-methyl-D-erythritol + Diphosphate  (cytosol)
   Genes: WP_078932578.1

9. 4-(cytidine 5'-diphospho)-2-C-methyl-D-erythritol kinase, EC 2.7.1.148
   4-(cytidine 5'-diphospho)-2-C-methyl-D-erythritol + ATP → 2-phospho-4-(cytidine 5'-diphospho)-2-C-methyl-D-erythritol + ADP + H+  (cytosol)
   Genes: ispE [WP_078932454_1]

10. 2-C-methyl-D-erythritol 2,4-cyclodiphosphate synthase, EC 4.6.1.12
   2-phospho-4-(cytidine 5'-diphospho)-2-C-methyl-D-erythritol → 2-C-methyl-D-erythritol 2,4-cyclodiphosphate + CMP  (cytosol)
   Genes: WP_078932578.1

11. 2C-methyl-D-erythritol 2,4 cyclodiphosphate dehydratase
   2-C-methyl-D-erythritol 2,4-cyclodiphosphate + NADH → 1-hydroxy-2-methyl-2-(E)-butenyl 4-diphosphate + H2O + NAD+  (cytosol)
   Genes: ispG [WP_078933740_1]

12. 1-hydroxy-2-methyl-2-(E)-butenyl 4-diphosphate reductase (dmpp), EC 1.17.1.2
   H+ + 1-hydroxy-2-methyl-2-(E)-butenyl 4-diphosphate + NADH → Dimethylallyl diphosphate + H2O + NAD+  (cytosol)
   Genes: rpsA [WP_078933042_1]

13. Dimethylallyltranstransferase, EC 2.5.1.1
   Dimethylallyl diphosphate + Isopentenyl diphosphate → Geranyl diphosphate + Diphosphate  (cytosol)

14. Geranyltranstransferase, EC 2.5.1.10
   Geranyl diphosphate + Isopentenyl diphosphate → Farnesyl diphosphate + Diphosphate  (cytosol)

15. Octaprenyl pyrophosphate synthase, EC 2.5.1.90
   Farnesyl diphosphate + 5 Isopentenyl diphosphate → All-trans-Octaprenyl diphosphate + 5 Diphosphate  (cytosol)

16. 1,4-dihydroxy-2-naphthoate octaprenyltransferase, EC 2.5.1.74
   1,4-Dihydroxy-2-naphthoate + H+ + All-trans-Octaprenyl diphosphate → 2-Demethylmenaquinol 8 + CO2 + Diphosphate  (cytosol)

17. S-adenosylmethione:2-demthylmenaquinole methyltransferase (menaquinone 8), EC 2.1.1.163
   2-Demethylmenaquinol 8 + S-Adenosyl-L-methionine → S-Adenosyl-L-homocysteine + H+ + Menaquinol 8  (cytosol)

18. Undecaprenyl diphosphate synthase, EC 2.5.1, 2.5.1.31, 2.5.1.
   Farnesyl diphosphate + 8 Isopentenyl diphosphate → 8 Diphosphate + Undecaprenyl diphosphate  (cytosol)
   Genes: uppS [WP_078933721_1]

19. Isopentenyl-diphosphate D-isomerase, EC 5.3.3.2
   Isopentenyl diphosphate ⇌ Dimethylallyl diphosphate  (cytosol)
   Genes: B5D55_RS06100 [WP_078933120_1]

20. 1-hydroxy-2-methyl-2-(E)-butenyl 4-diphosphate reductase (ipdp), EC 1.17.1.2
   H+ + 1-hydroxy-2-methyl-2-(E)-butenyl 4-diphosphate + NADH → H2O + Isopentenyl diphosphate + NAD+  (cytosol)
   Genes: rpsA [WP_078933042_1]

21. Thiazole phosphate synthesis
   ATP + L-Cysteine + 1-deoxy-D-xylulose 5-phosphate + L-Tyrosine → 4-Methyl-5-(2-phosphoethyl)-thiazole + L-Alanine + AMP + CO2 + H+ + H2O + Diphosphate + 4-Hydroxy-benzyl alcohol  (cytosol)
   Genes: hydG [WP_078932692_1]

22. Thiamine-phosphate diphosphorylase, EC 2.5.1.3
   2-Methyl-4-amino-5-hydroxymethylpyrimidine diphosphate + 4-Methyl-5-(2-phosphoethyl)-thiazole + H+ → Diphosphate + Thiamin monophosphate  (cytosol)
   Genes: thiE [WP_078932291_1] or thiD [WP_078932500_1]

23. Thiamine-phosphate kinase, EC 2.7.4.16
   ATP + Thiamin monophosphate → ADP + Thiamine diphosphate  (cytosol)
   Genes: WP_078932970.1

24. Acidphosphatase, EC 3.1.3.2
   2 H2O + Thiamine diphosphate → H+ + 2 Phosphate + Thiamin  (cytosol)

25. 4-amino-2-methyl-5-phosphomethylpyrimidine synthetase
   5-amino-1-(5-phospho-D-ribosyl)imidazole + H2O + NAD+ → 4-Amino-2-methyl-5-phosphomethylpyrimidine + 2 Formate + 3 H+ + NADH  (cytosol)
   Genes: thiC [WP_078932293_1]

26. Phosphomethylpyrimidine kinase, EC 2.7.4.7
   4-Amino-2-methyl-5-phosphomethylpyrimidine + ATP → 2-Methyl-4-amino-5-hydroxymethylpyrimidine diphosphate + ADP  (cytosol)
   Genes: thiD [WP_078932500_1]

27. 2-Methyl-4-amino-5-hydroxymethylpyrimidine diphosphatase
   2-Methyl-4-amino-5-hydroxymethylpyrimidine diphosphate + H2O → 4-Amino-2-methyl-5-phosphomethylpyrimidine + H+ + Phosphate  (cytosol)
   Genes: B5D55_RS04670 [WP_078932833_1]

28. Aspartate 1-decarboxylase, EC 4.1.1.15
   L-Aspartate + H+ → Beta-Alanine + CO2  (cytosol)
   Genes: panD [WP_078932575_1] or B5D55_RS10310 [WP_078933929_1]

29. Pantothenate synthase, EC 6.3.2.1
   Beta-Alanine + ATP + (R)-Pantoate → AMP + H+ + (R)-Pantothenate + Diphosphate  (cytosol)
   Genes: panC [WP_078932541_1]

30. Pantothenate kinase, EC 2.7.1.33
   ATP + (R)-Pantothenate → D-4'-Phosphopantothenate + ADP + H+  (cytosol)
   Genes: B5D55_RS03135 [WP_078932544_1] or B5D55_RS07085 [WP_078933310_1]

31. Phosphopantothenate-cysteine ligase, EC 6.3.2.5
   D-4'-Phosphopantothenate + CTP + L-Cysteine → N-((R)-4-Phosphopantothenoyl)-L-cysteine + CMP + H+ + Diphosphate  (cytosol)
   Genes: B5D55_RS03125 [WP_078932542_1]

32. Phosphopantothenoylcysteine decarboxylase, EC 4.1.1.36
   N-((R)-4-Phosphopantothenoyl)-L-cysteine + H+ → CO2 + Pantetheine 4'-phosphate  (cytosol)
   Genes: B5D55_RS03125 [WP_078932542_1]

33. Pantetheine-phosphate adenylyltransferase, EC 2.7.7.3
   ATP + H+ + Pantetheine 4'-phosphate → Dephospho-CoA + Diphosphate  (cytosol)
   Genes: coaD [WP_078933714_1]

34. Dephospho-CoA kinase, EC 2.7.1.24
   ATP + Dephospho-CoA → ADP + CoA + H+  (cytosol)
   Genes: coaE [WP_078933344_1] or B5D55_RS11035 [WP_078934066_1]

35. Biotin synthase, EC 2.8.1.6
   Dethiobiotin + 2 Sulfur ⇌ Biotin + Hydrogen sulfide  (cytosol)
   Genes: hydE [WP_078932050_1]

36. Biotin synthase, EC 2.8.1.6
   S-Adenosyl-L-methionine + Dethiobiotin + Sulfur → Biotin + 5'-Deoxyadenosine + H+ + L-Methionine  (cytosol)
   Genes: bioB [WP_078932040_1]

37. 5'-deoxyadenosine nuclosidase
   5'-Deoxyadenosine + H2O → 5'-deoxyribose + Adenine  (cytosol)

38. 3,4-Dihydroxy-2-butanone-4-phosphate synthase, EC 4.1.99.12
   D-Ribulose 5-phosphate → 3,4-dihydroxy-2-butanone 4-phosphate + Formate + H+  (cytosol)
   Genes: B5D55_RS00870 [WP_078932088_1]

39. Riboflavin synthase, EC 2.5.1.78
   4-(1-D-Ribitylamino)-5-aminouracil + 3,4-dihydroxy-2-butanone 4-phosphate → 6,7-Dimethyl-8-(1-D-ribityl)lumazine + 2 H2O + Phosphate  (cytosol)
   Genes: ribH [WP_078932089_1] or (B5D55_RS00865 [WP_078932087_1] and ribH [WP_078932089_1])

40. Riboflavin synthase, EC 2.5.1.9
   2 6,7-Dimethyl-8-(1-D-ribityl)lumazine → 4-(1-D-Ribitylamino)-5-aminouracil + Riboflavin  (cytosol)
   Genes: ribH [WP_078932089_1] or (B5D55_RS00865 [WP_078932087_1] and ribH [WP_078932089_1])

41. Riboflavin kinase, EC 2.7.1.26
   ATP + Riboflavin → ADP + FMN + H+  (cytosol)
   Genes: B5D55_RS06715 [WP_078933239_1]

42. FMN adenylyltransferase, EC 2.7.7.2
   ATP + FMN + H+ → FAD + Diphosphate  (cytosol)
   Genes: B5D55_RS06715 [WP_078933239_1]

43. Erythrose 4-phosphate dehydrogenase, EC 1.2.1.72
   D-Erythrose 4-phosphate + H2O + NAD+ ⇌ 4-Phospho-D-erythronate + 2 H+ + NADH  (cytosol)

44. Erythronate 4-phosphate (4per) dehydrogenase, EC 1.1.1.290
   4-Phospho-D-erythronate + NAD+ ⇌ H+ + NADH + 2-Oxo-3-hydroxy-4-phosphobutanoate  (cytosol)

45. O-Phospho-4-hydroxy-L-threonine:2-oxoglutarate aminotransferase, EC 2.6.1.52
   L-Glutamate + 2-Oxo-3-hydroxy-4-phosphobutanoate ⇌ 2-Oxoglutarate + O-Phospho-4-hydroxy-L-threonine  (cytosol)
   Genes: serC [WP_078932942_1]

46. 4-Hydroxy-L-threonine synthase, EC 4.2.3.1
   H2O + O-Phospho-4-hydroxy-L-threonine → 4-Hydroxy-L-threonine + Phosphate  (cytosol)
   Genes: thrC [WP_078932743_1]

47. 4-Hydroxy-L-threonine kinase, EC 2.7.1
   4-Hydroxy-L-threonine + ATP → ADP + H+ + O-Phospho-4-hydroxy-L-threonine  (cytosol)

48. FAD reductase, EC 1.5.1.45
   FAD + H+ + NADH → FADH2 + NAD+  (cytosol)
   Genes: B5D55_RS01835 [WP_078932499_1]

49. GDP diphosphokinase, EC 2.7.6.5
   ATP + GDP → AMP + H+ + Guanosine 3',5'-bis(diphosphate)  (cytosol)
   Genes: B5D55_RS11135 [WP_078934085_1]

50. Guanosine-3',5'-bis(diphosphate) 3'-diphosphatase, EC 3.1.7.2
   H2O + Guanosine 3',5'-bis(diphosphate) → GDP + Diphosphate  (cytosol)
   Genes: mazG [WP_078932567_1] or B5D55_RS11135 [WP_078934085_1]

51. GTP cyclohydrolase I, EC 3.5.4.16
   GTP + H2O → 2-Amino-4-hydroxy-6-(erythro-1,2,3-trihydroxypropyl)dihydropteridine triphosphate + Formate + H+  (cytosol)
   Genes: folE2 [WP_078933945_1]

52. Dihydroneopterin triphosphate pyrophosphatase, EC 3.6.1.67
   2-Amino-4-hydroxy-6-(erythro-1,2,3-trihydroxypropyl)dihydropteridine triphosphate + H2O → Dihydroneopterin monophosphate + H+ + Diphosphate  (cytosol)
   Genes: B5D55_RS04565 [WP_078932817_1] or recQ [WP_078933432_1]

53. Dihydroneopterin monophosphate dephosphorylase, EC 3.6.1.-
   Dihydroneopterin monophosphate + H2O → Dihydroneopterin + Phosphate  (cytosol)
   Genes: recQ [WP_078933432_1] or B5D55_RS09080 [WP_078933694_1]

54. Dihydroneopterin aldolase reversible, EC 4.1.2.25
   Dihydroneopterin ⇌ 6-hydroxymethyl dihydropterin + Glycolaldehyde  (cytosol)

55. 6-hydroxymethyl-dihydropterin pyrophosphokinase, EC 2.7.6.3
   6-hydroxymethyl dihydropterin + ATP → 6-hydroxymethyl-dihydropterin pyrophosphate + AMP + H+  (cytosol)
   Genes: folK [WP_078933045_1]

56. GTP cyclohydrolase II (25drapp), EC 3.5.4.25
   GTP + 3 H2O → 2,5-Diamino-6-(ribosylamino)-4-(3H)-pyrimidinone 5'-phosphate + Formate + 2 H+ + Diphosphate  (cytosol)

57. Diaminohydroxyphosphoribosylaminopryrimidine deaminase (25drapp), EC 3.5.4.26
   2,5-Diamino-6-(ribosylamino)-4-(3H)-pyrimidinone 5'-phosphate + H+ + H2O → 5-Amino-6-(5'-phosphoribosylamino)uracil + Ammonium  (cytosol)
   Genes: WP_078932261.1

58. 5-amino-6-(5-phosphoribosylamino)uracil reductase, EC 1.1.1.193
   5-Amino-6-(5'-phosphoribosylamino)uracil + H+ + NADPH → 5-Amino-6-(5'-phosphoribitylamino)uracil + NADP+  (cytosol)
   Genes: WP_078932261.1

59. Pyrimidine phosphatase, EC 3.1.3.-
   5-Amino-6-(5'-phosphoribitylamino)uracil + H2O → 4-(1-D-Ribitylamino)-5-aminouracil + Phosphate  (cytosol)

60. GTP diphosphokinase, EC 2.7.6.5
   ATP + GTP → AMP + Guanosine 3'-diphosphate 5'-triphosphate + H+  (cytosol)
   Genes: B5D55_RS03305 [WP_078932577_1] or B5D55_RS11135 [WP_078934085_1]

61. Guanosine 3'-diphosphate 5'-triphosphate 3'-diphosphatase, EC 3.1.7.2
   Guanosine 3'-diphosphate 5'-triphosphate + H2O → GTP + Diphosphate  (cytosol)
   Genes: mazG [WP_078932567_1]

62. Hydroxyethylthiazole kinase, EC 2.7.1.50
   4-Methyl-5-(2-hydroxyethyl)-thiazole + ATP → 4-Methyl-5-(2-phosphoethyl)-thiazole + ADP + H+  (cytosol)
   Genes: B5D55_RS01835 [WP_078932499_1]

63. Hydroxymethylpyrimidine kinase (ATP), EC 2.7.1.49
   4-Amino-5-hydroxymethyl-2-methylpyrimidine + ATP → 4-Amino-2-methyl-5-phosphomethylpyrimidine + ADP + H+  (cytosol)
   Genes: thiD [WP_078932500_1]

64. 3-methyl-2-oxobutanoate hydroxymethyltransferase, EC 2.1.2.11
   3-Methyl-2-oxobutanoate + H2O + 5,10-Methylenetetrahydrofolate → 2-Dehydropantoate + 5,6,7,8-Tetrahydrofolate  (cytosol)
   Genes: panB [WP_078932540_1]

65. 2-dehydropantoate 2-reductase, EC 1.1.1.169
   2-Dehydropantoate + H+ + NADPH → NADP+ + (R)-Pantoate  (cytosol)
   Genes: ilvC [WP_078933396_1]

66. NAD diphosphatase, EC 3.6.1.9
   H2O + NAD+ → AMP + 2 H+ + NMN  (cytosol)
   Genes: WP_078932343.1 or ligA [WP_078932985_1]

67. Nicotinamide-nucleotide adenylyltransferase, EC 2.7.7.18
   ATP + H+ + NMN → NAD+ + Diphosphate  (cytosol)
   Genes: nadD [WP_078932458_1]

68. NAD kinase, EC 2.7.1.23
   ATP + NAD+ → ADP + H+ + NADP+  (cytosol)
   Genes: B5D55_RS06770 [WP_078933249_1]

69. NAD synthase (nh3), EC 6.3.1.5
   ATP + Deamino-NAD+ + Ammonium → AMP + H+ + NAD+ + Diphosphate  (cytosol)
   Genes: B5D55_RS08410 [WP_078933562_1]

70. Nicotinic acid mononucleotide pyrophosphorylase, EC 6.3.4.21
   ATP + H2O + Nicotinate + 5-Phospho-alpha-D-ribose 1-diphosphate → ADP + Nicotinate D-ribonucleotide + Phosphate + Diphosphate  (cytosol)
   Genes: B5D55_RS08310 [WP_078933545_1]

71. Naphthoate synthase, EC 4.1.3.36
   O-Succinylbenzoyl-CoA → CoA + 1,4-Dihydroxy-2-naphthoate  (cytosol)

72. Biotin synthase
   [2Fe-2S] iron-sulfur cluster + S-Adenosyl-L-methionine + Dethiobiotin → [2Fe-1S] desulfurated iron-sulfur cluster + Biotin + 5'-Deoxyadenosine + H+ + L-Methionine  (cytosol)
   Genes: bioB [WP_078932040_1]

73. ISC [2Fe-2S] regeneration
   [2Fe-1S] desulfurated iron-sulfur cluster + IscS with bound sulfur + IscU scaffold protein → 4 H+ + IscS sulfur acceptor protein + IscU with bound [2Fe-2S] cluster  (cytosol)

74. ISC Cysteine desulfuration
   L-Cysteine + IscS sulfur acceptor protein → L-Alanine + IscS with bound sulfur  (cytosol)
   Genes: B5D55_RS06825 [WP_078933260_1]

75. ISC [2Fe-2S] Transfer
   4 H+ + IscU with bound [2Fe-2S] cluster → [2Fe-2S] iron-sulfur cluster + IscU scaffold protein  (cytosol)

76. Fe(III) reduction
   FADH2 + 2 Fe3+ → FAD + 2 Fe2+ + 2 H+  (cytosol)

77. Iron-sulfur cluster repair
   [3Fe-4S] damaged iron-sulfur cluster + Fe2+ → [4Fe-4S] iron-sulfur cluster  (cytosol)

78. Iron-sulfur cluster damage (peroxide, spontaneous)
   2 [4Fe-4S] iron-sulfur cluster + 2 H+ + Hydrogen peroxide → 2 [3Fe-4S] damaged iron-sulfur cluster + 2 Fe3+ + 2 H2O  (cytosol)
   Genes: none (spontaneous)

Genes: B5D55_RS04670, thrC, B5D55_RS05320, mltG, thiC, WP_078932261.1, panD, B5D55_RS10310, hydE, bioB, ispE, B5D55_RS00870, B5D55_RS06140, B5D55_RS04185, folP, rpsA, recQ, B5D55_RS09080, B5D55_RS04565, coaE, B5D55_RS11035, ilvC, dxr, WP_078932977.1, B5D55_RS01835, B5D55_RS06715, B5D55_RS11135, mazG, folE2, B5D55_RS03305, thiD, folK, B5D55_RS06825, B5D55_RS06100, ispG, WP_078932578.1, panB, WP_078932343.1, ligA, B5D55_RS06770, B5D55_RS08410, B5D55_RS08310, nadD, serC, panC, B5D55_RS03135, B5D55_RS07085, B5D55_RS03125, coaD, ribH, B5D55_RS00865, hydG, WP_078932970.1, thiE, uppS

Subsystem: Cofactor and Prosthetic Group Biosynthesis